Brevibacterium aurantiacum SMQ-1417

Carbohydrate-active enzymes of this genome, by CAZy family (locus or protein name [GenBank protein]).
Taxonomy ID: 273384
Lineage: cellular organisms; Bacteria; Bacillati; Actinomycetota; Actinomycetes; Micrococcales; Brevibacteriaceae; Brevibacterium
Glycoside Hydrolases (GH) in 12 proteins; GlycosylTransferases (GT) in 35 proteins; Carbohydrate Esterases (CE) in 3 proteins; Carbohydrate-Binding Modules (CBM) in 2 proteins

GH1 (1): CXR23_09960 [AZT93427.1]
GH3 (1): CXR23_15450 [AZT94368.1]
GH15 (2): CXR23_19570 (OtsB) [AZT95076.1]; CXR23_09765 [AZT95365.1]
GH79 (1): CXR23_02840 [AZT95251.1]
GH184 (5): CXR23_14955 [AZT94285.1]; CXR23_17650 [AZT95518.1]; CXR23_19965 [AZT95141.1]; CXR23_19150 [AZT94997.1]; CXR23_19975 [AZT95143.1]
GHnc (1): CXR23_10820 [AZT93570.1]
GT1 (1): CXR23_17985 [AZT94797.1]
GT2 (8): CXR23_10880 [AZT93581.1]; CXR23_06460 [AZT92820.1]; CXR23_18975 [AZT94969.1]; CXR23_16025 [AZT94468.1]; CXR23_15975 [AZT94459.1]; CXR23_16230 [AZT94500.1]; CXR23_03060 [AZT92248.1]; CXR23_02740 [AZT92195.1]
GT2+GT2 (1): CXR23_02735 [AZT92194.1]
GT2+GT4 (1): CXR23_02725 [AZT92192.1]
GT4 (10): CXR23_02760 [AZT92199.1]; CXR23_10175 [AZT93464.1]; CXR23_17975 [AZT94795.1]; CXR23_16245 [AZT94503.1]; CXR23_09905 [AZT95369.1]; CXR23_02765 [AZT92200.1]; CXR23_17305 [AZT94687.1]; CXR23_12695 [AZT93896.1]; CXR23_15615 [AZT94398.1]; CXR23_17980 [AZT94796.1]
GT8 (1): CXR23_15990 [AZT94462.1]
GT20 (1): CXR23_17155 [AZT94661.1]
GT26 (1): CXR23_07185 [AZT92951.1]
GT28 (2): CXR23_10430 [AZT93500.1]; CXR23_12300 [AZT93827.1]
GT39 (1): CXR23_15960 [AZT94457.1]
GT51 (1): CXR23_04725 [AZT92533.1]
GT119 (2): CXR23_12305 (FtsW) [AZT93828.1]; CXR23_00215 [AZT91762.1]
GTnc (4): CXR23_12690 [AZT93895.1]; CXR23_09125 [AZT93287.1]; CXR23_16260 [AZT94506.1]; CXR23_08135 [AZT93115.1]
CE9 (1): CXR23_19295 [AZT95024.1]
CE14 (2): CXR23_08365 (McA) [AZT93160.1]; CXR23_09070 [AZT93278.1]
CBM50 (1): CXR23_08265 [AZT93141.1]
CBM50+CBM50+GH23 (1): CXR23_12390 [AZT93842.1]